# Secondary metabolism > terpenoids > cycloartenol biosynthesis > cycloartenol synthase

Organism: Dioscorea dumetorum
Source: MapMan bin assignment (PLAZA 5.0)

Genes assigned to this bin (3):
- DDU430G0002
- DDU430G0089
- DDU430G0091

Identifier: 9.1.5.3
Parent bin: Secondary metabolism > terpenoids > cycloartenol biosynthesis
